EMBL GEMs Vibrio mangrovi CECT 7927: Nucleotides
Organism: Vibrio mangrovi CECT 7927
3 reactions and 3 genes.
The model file names no subsystems; reactions are grouped by the subsystem or pathway that their identifiers have in BiGG, VMH, KEGG or MetaCyc, so a group may be only a fragment of its pathway.

reaction | equation | compartment | EC | gene rule | PMID
CPK1: Adenylate kinase | CMP + CTP ⇌ 2 CDP | cytosol | - | WP_087479773.1 | -
CYTK2_1: Adenylate kinase | CTP + DCMP ⇌ CDP + DCDP | cytosol | - | WP_087479773.1 | -
SADT: Sulfate adenylyltransferase | ATP + H+ + Sulfate → Adenosine 5'-phosphosulfate + Diphosphate | cytosol | 2.7.7.4 | WP_087481559.1 and WP_087481562.1 | -

Genes: WP_087479773.1, WP_087481559.1, WP_087481562.1